Galactose metabolism in Gelidibacter salicanalis

Class: Carbohydrate metabolism. Proteins placed by automatic annotation (unreviewed entries).

Member: UDP-glucose--hexose-1-phosphate uridylyltransferase (EC 2.7.7.12). Genes: ES711_06475 (A0A5C7ANI2)
  alpha-D-galactose 1-phosphate + UDP-alpha-D-glucose = alpha-D-glucose 1-phosphate + UDP-alpha-D-galactose [RHEA:13989]
Member: UDP-glucose 4-epimerase (EC 5.1.3.2). Genes: galE (ES711_12635, A0A5C7AH84)
  UDP-alpha-D-glucose = UDP-alpha-D-galactose [RHEA:22168]
